UDP-alpha-D-glucuronate biosynthesis in Saonia flava

Class: Nucleotide-sugar biosynthesis. Proteins placed by automatic annotation (unreviewed entries).

Sub-pathway: UDP-alpha-D-glucuronate from UDP-alpha-D-glucose
Step 1 of 1: UDP-glucose 6-dehydrogenase (EC 1.1.1.22). Genes: GGR42_000747 (A0A846QXC1)
  UDP-alpha-D-glucose + 2 NAD(+) + H2O = UDP-alpha-D-glucuronate + 2 NADH + 3 H(+) [RHEA:23596]
